FoF1-type ATP synthase in Mahella australiensis 50-1 BON

Genome GCF_000213255.1 (Clostridia); 8 of 12 orthologous groups present.

- AtpA, FoF1-type ATP synthase, alpha subunit (COG0056; EC 7.1.2.2): MAHAU_RS01920 (WP_013780038.1, 512 aa)
- AtpD, FoF1-type ATP synthase, beta subunit (COG0055; EC 7.1.2.2): MAHAU_RS01910 (WP_245543931.1, 470 aa)
- AtpG, FoF1-type ATP synthase, gamma subunit (COG0224; EC 7.1.2.2): MAHAU_RS01915 (WP_013780037.1, 292 aa)
- AtpH, FoF1-type ATP synthase, delta subunit (COG0712; EC 7.1.2.2): MAHAU_RS01925 (WP_013780039.1, 184 aa)
- AtpC, FoF1-type ATP synthase, epsilon subunit (COG0355; EC 7.1.2.2): MAHAU_RS01905 (WP_013780035.1, 139 aa)
- AtpB, FoF1-type ATP synthase, membrane subunit a (COG0356; EC 7.1.2.2): MAHAU_RS01940 (WP_013780042.1, 222 aa)
- AtpF, FoF1-type ATP synthase, membrane subunit b or b' (COG0711; EC 7.1.2.2): MAHAU_RS01930 (WP_013780040.1, 160 aa)
- AtpE, FoF1-type ATP synthase, membrane subunit c/Archaeal/vacuolar-type H+-ATPase, subunit K (COG0636; EC 7.1.2.2): MAHAU_RS01935 (WP_013780041.1, 71 aa), MAHAU_RS03080 (WP_013780262.1, 157 aa)
Not found in this genome: AtpI (COG3312), AtpZ (COG5336), Atp1 (COG5756), AtpR (COG5757)
